Organism: Moraxella bovoculi 237. Proteins placed by automatic annotation (unreviewed entries).

Sub-pathway: phosphatidylglycerol from CDP-diacylglycerol
Step 2 of 2: phosphatidylglycerophosphatase (EC 3.1.3.27). Genes: MBO_00355 (A0A066UJR2)
  a 1,2-diacyl-sn-glycero-3-phospho-(1'-sn-glycero-3'-phosphate) + H2O = a 1,2-diacyl-sn-glycero-3-phospho-(1'-sn-glycerol) + phosphate [RHEA:33751]

Pathway: phosphatidylglycerol biosynthesis (phospholipid metabolism) in Moraxella bovoculi 237.
